DUMP biosynthesis in Leptospira johnsonii

Class: Pyrimidine metabolism. Proteins placed by automatic annotation (unreviewed entries).

Sub-pathway: dUMP from dCTP
Step 1 of 1: dCTP deaminase (dUMP-forming) (EC 3.5.4.30). Genes: dcd (LPTSP1_27680, A0A2P2D545)
  dCTP + 2 H2O = dUMP + NH4(+) + diphosphate [RHEA:19205]

Sub-pathway: dUMP from dCTP (dUTP route)
Step 2 of 2: dUTP diphosphatase (EC 3.6.1.23). Genes: dut (LPTSP1_10750, A0A2P2D0H6)
  dUTP + H2O = dUMP + diphosphate + H(+) [RHEA:10248]
